Organism: Sphingomonas melonis TY. Proteins placed by automatic annotation (unreviewed entries).

Sub-pathway: ADP-L-glycero-beta-D-manno-heptose from D-glycero-beta-D-manno-heptose 7-phosphate
Step 3 of 4: D-glycero-beta-D-manno-heptose 1-phosphate adenylyltransferase (EC 2.7.7.70); D-glycero-beta-D-manno-heptose-7-phosphate kinase (EC 2.7.1.167). Genes: hldE (AVM11_12065, A0A175XZE2)
  D-glycero-beta-D-manno-heptose 1-phosphate + ATP + H(+) = ADP-D-glycero-beta-D-manno-heptose + diphosphate [RHEA:27465]
  D-glycero-beta-D-manno-heptose 7-phosphate + ATP = D-glycero-beta-D-manno-heptose 1,7-bisphosphate + ADP + H(+) [RHEA:27473]
Step 4 of 4: ADP-glyceromanno-heptose 6-epimerase (EC 5.1.3.20). Genes: hldD (AVM11_12070, A0A175XZJ8)
  ADP-D-glycero-beta-D-manno-heptose = ADP-L-glycero-beta-D-manno-heptose [RHEA:17577]

Pathway: ADP-L-glycero-beta-D-manno-heptose biosynthesis (nucleotide-sugar biosynthesis) in Sphingomonas melonis TY.
